Organism: Glarea lozoyensis 74030. Proteins placed by automatic annotation (unreviewed entries).

Sub-pathway: nicotinate D-ribonucleotide from nicotinate
Step 1 of 1: nicotinate phosphoribosyltransferase (EC 6.3.4.21). Genes: M7I_7976 (H0EYR7)
  5-phospho-alpha-D-ribose 1-diphosphate + nicotinate + ATP + H2O = nicotinate beta-D-ribonucleotide + ADP + phosphate + diphosphate [RHEA:36163]

Sub-pathway: quinolinate from L-kynurenine
Step 2 of 3: kynureninase (EC 3.7.1.3). Genes: BNA5 (M7I_2275, H0EIC1)
  L-kynurenine + H2O = anthranilate + L-alanine + H(+) [RHEA:16813]
  3-hydroxy-L-kynurenine + H2O = 3-hydroxyanthranilate + L-alanine + H(+) [RHEA:25143]

Sub-pathway: nicotinate D-ribonucleotide from quinolinate
Step 1 of 1: nicotinate-nucleotide diphosphorylase (carboxylating) (EC 2.4.2.19). Genes: M7I_3088 (H0EKJ0)
  nicotinate beta-D-ribonucleotide + CO2 + diphosphate = quinolinate + 5-phospho-alpha-D-ribose 1-diphosphate + 2 H(+) [RHEA:12733]

Sub-pathway: deamido-NAD(+) from nicotinate D-ribonucleotide
Step 1 of 1: nicotinate-nucleotide adenylyltransferase (EC 2.7.7.18); nicotinamide-nucleotide adenylyltransferase (EC 2.7.7.1). Genes: M7I_1621 (H0EGK5)
  nicotinate beta-D-ribonucleotide + ATP + H(+) = deamido-NAD(+) + diphosphate [RHEA:22860]
  beta-nicotinamide D-ribonucleotide + ATP + H(+) = diphosphate + NAD(+) [RHEA:21360]

Pathway: NAD(+) biosynthesis (cofactor biosynthesis) in Glarea lozoyensis 74030.
